Organism: Halomonas chromatireducens. Proteins placed by automatic annotation (unreviewed entries).

Sub-pathway: N(2)-acetyl-L-ornithine from L-glutamate
Step 1 of 4: amino-acid N-acetyltransferase (EC 2.3.1.1). Genes: argA (LOKO_00535, A0A0X8HBW2)
  L-glutamate + acetyl-CoA = N-acetyl-L-glutamate + CoA + H(+) [RHEA:24292]
Step 1 of 4: amino-acid N-acetyltransferase (EC 2.3.1.1); glutamate N-acetyltransferase (EC 2.3.1.35). Genes: argJ_2 (LOKO_01287, A0A0X8HD22), argJ_1 (LOKO_01176, A0A109ULB3)
  L-glutamate + acetyl-CoA = N-acetyl-L-glutamate + CoA + H(+) [RHEA:24292]
  N(2)-acetyl-L-ornithine + L-glutamate = N-acetyl-L-glutamate + L-ornithine [RHEA:15349]
Step 2 of 4: acetylglutamate kinase (EC 2.7.2.8). Genes: argB (LOKO_03010, A0A109UMT7)
  N-acetyl-L-glutamate + ATP = N-acetyl-L-glutamyl 5-phosphate + ADP [RHEA:14629]
Step 3 of 4: N-acetyl-gamma-glutamyl-phosphate reductase (EC 1.2.1.38). Genes: argC (LOKO_01100, A0A0X8HCL8)
  N-acetyl-L-glutamate 5-semialdehyde + phosphate + NADP(+) = N-acetyl-L-glutamyl 5-phosphate + NADPH + H(+) [RHEA:21588]
Step 4 of 4: acetylornithine transaminase (EC 2.6.1.11). Genes: aruC (LOKO_00282, A0A109UKS5)
  N(2)-acetyl-L-ornithine + 2-oxoglutarate = N-acetyl-L-glutamate 5-semialdehyde + L-glutamate [RHEA:18049]

Sub-pathway: carbamoyl phosphate from bicarbonate
Step 1 of 1: carbamoyl-phosphate synthase (glutamine-hydrolyzing) (EC 6.3.5.5). Genes: carA (LOKO_03432, A0A0X8HH12)
  hydrogencarbonate + L-glutamine + 2 ATP + H2O = carbamoyl phosphate + L-glutamate + 2 ADP + phosphate + 2 H(+) [RHEA:18633]
  L-glutamine + H2O = L-glutamate + NH4(+) [RHEA:15889]
Step 1 of 1: carbamoyl-phosphate synthase (glutamine-hydrolyzing) (EC 6.3.5.5); carbamoyl-phosphate synthase (ammonia) (EC 6.3.4.16). Genes: carB (LOKO_03431, A0A109UN88)
  hydrogencarbonate + L-glutamine + 2 ATP + H2O = carbamoyl phosphate + L-glutamate + 2 ADP + phosphate + 2 H(+) [RHEA:18633]
  hydrogencarbonate + NH4(+) + 2 ATP = carbamoyl phosphate + 2 ADP + phosphate + 2 H(+) [RHEA:18029]

Sub-pathway: L-arginine from L-ornithine and carbamoyl phosphate
Step 2 of 3: argininosuccinate synthase (EC 6.3.4.5). Genes: argG (LOKO_02743, A0A0X8HFU4)
  L-citrulline + L-aspartate + ATP = 2-(N(omega)-L-arginino)succinate + AMP + diphosphate + H(+) [RHEA:10932]
Step 3 of 3: argininosuccinate lyase (EC 4.3.2.1). Genes: argH1 (LOKO_03494, A0A0X8HH62)
  2-(N(omega)-L-arginino)succinate = fumarate + L-arginine [RHEA:24020]

Pathway: L-arginine biosynthesis (amino-acid biosynthesis) in Halomonas chromatireducens.
